MapMan bin: Carbohydrate metabolism > oxidative pentose phosphate pathway > non-oxidative phase > ribose 5-phosphate isomerase
Species: Beta vulgaris subsp. vulgaris
Database: MapMan bin assignment (MapMan store resource 534)
Identifier: 3.9.2.1
Parent bin: Carbohydrate metabolism > oxidative pentose phosphate pathway > non-oxidative phase

Genes assigned to this bin (2):
- bv4_076550_hmze
- bv4_083630_jofx
